A KEGG organism pathway
Organism: Alloalcanivorax venustensis (Prokaryotes > Bacteria > other Gammaproteobacteria > Alloalcanivorax)
Genes are placed on KEGG's reference pathway by orthology. The organism may not use every step.
Only part of this genome's gene assignments is listed here.

[Reactions]
Pyruvate => (S)-2-Acetolactate. (S)-2-Acetolactate + CO2 <=> 2 Pyruvate (R00226, EC 2.2.1.6). Catalysed by acetolactate synthase I/III small subunit: ilvN (ACMG4O_15565).

This pathway is Butanoate metabolism - Alloalcanivorax venustensis.
KEGG pathway avj00650
Class: Metabolism > Carbohydrate metabolism
